MapMan bin: Chromatin organisation > post-translational histone modification > PRC1 bifunctional histone ubiquitination and methylation reader complex > core components > LHP1-regulatory component ELP1
Species: Selaginella moellendorffii
Database: MapMan bin assignment (PLAZA 5.0)
Identifier: 12.3.6.1.5
Parent bin: Chromatin organisation > post-translational histone modification > PRC1 bifunctional histone ubiquitination and methylation reader complex > core components

Genes assigned to this bin (1):
- SMO201G0059
